Proline biosynthesis in Halorientalis IM1011

Genome GCF_001989615.1 (Euryarchaeota); 4 of 4 orthologous groups present.

- ProB, Glutamate 5-kinase (COG0263; EC 2.7.2.11): BV210_RS17730 (WP_077208118.1, 282 aa)
  L-glutamate + ATP = L-glutamyl 5-phosphate + ADP
- ProA, Gamma-glutamyl phosphate reductase (COG0014; EC 1.2.1.41): BV210_RS17725 (WP_077208117.1, 443 aa)
  L-glutamate 5-semialdehyde + phosphate + NADP(+) = L-glutamyl 5-phosphate + NADPH + H(+)
- ProC, Pyrroline-5-carboxylate reductase (COG0345; EC 1.5.1.2): BV210_RS17735 (WP_077208119.1, 258 aa)
  (1) L-proline + NAD(+) = (S)-1-pyrroline-5-carboxylate + NADH + 2 H(+). (2) L-proline + NADP(+) = (S)-1-pyrroline-5-carboxylate + NADPH + 2 H(+)
- OCDMu, Ornithine cyclodeaminase (COG2423; EC 4.3.1.12): BV210_RS09985 (WP_077206528.1, 330 aa), BV210_RS16810 (WP_077207773.1, 334 aa)
  L-ornithine = L-proline + NH4(+)
